Organism: Epilithonimonas zeae. Proteins placed by automatic annotation (unreviewed entries).

Sub-pathway: glycine from L-threonine
Step 2 of 2: glycine C-acetyltransferase (EC 2.3.1.29). Genes: kbl (SAMN05444409_2229, A0A1N6H392)
  glycine + acetyl-CoA = (2S)-2-amino-3-oxobutanoate + CoA [RHEA:20736]

Pathway: L-threonine degradation via oxydo-reductase pathway (amino-acid degradation) in Epilithonimonas zeae.
